Semaphorin interactions

Organism: Dictyostelium discoideum
Source: Reactome R-DDI-373755

Inferred computationally, by protein orthology, from the curated human pathway; names of forms and residue numbers follow that pathway's proteins.

PMID: 12593985, 16939971, 18374575, 12471249, 18269210

Parent pathway: Axon guidance
Contains the pathways:
- Sema3A PAK dependent Axon repulsion

Genes (sub-pathways included) (2): DDB_G0271402, hspD